A KEGG organism pathway
Organism: Herbaspirillum hiltneri (Prokaryotes > Bacteria > Betaproteobacteria > Herbaspirillum)
Genes are placed on KEGG's reference pathway by orthology. The organism may not use every step.

[Interactions and regulation (reference wiring, genes placed by orthology)]
- F506_02310 [MMAB] activates Cob(II)alamin by binding.

[Genes]
- F506_02310: ATP--cobalamin adenosyltransferase [K00798; EC 2.5.1.17]
- F506_03860: methionine synthase [K00548; EC 2.1.1.13]

The pathway described above: Cobalamin transport and metabolism - Herbaspirillum hiltneri
KEGG pathway hht04980
Class: Organismal Systems > Digestive system
